Peptidoglycan biosynthesis in Oceanobacillus arenosus

Class: Cell wall biogenesis. Proteins placed by automatic annotation (unreviewed entries).

Member: D-alanine--D-alanine ligase (EC 6.3.2.4). Genes: ddl (CWR48_08565, A0A3D8PTQ2)
  2 D-alanine + ATP = D-alanyl-D-alanine + ADP + phosphate + H(+) [RHEA:11224]
Member: UDP-N-acetylmuramate dehydrogenase (EC 1.3.1.98). Genes: murB (CWR48_14410, A0A3D8PLW6)
  UDP-N-acetyl-alpha-D-muramate + NADP(+) = UDP-N-acetyl-3-O-(1-carboxyvinyl)-alpha-D-glucosamine + NADPH + H(+) [RHEA:12248]
Member: glutamate racemase (EC 5.1.1.3). Genes: murI (CWR48_16615, A0A3D8PJJ8)
  L-glutamate = D-glutamate [RHEA:12813]
Member: UDP-N-acetylmuramoyl-L-alanine--D-glutamate ligase (EC 6.3.2.9). Genes: murD (CWR48_12945, A0A3D8PTK3)
  UDP-N-acetyl-alpha-D-muramoyl-L-alanine + D-glutamate + ATP = UDP-N-acetyl-alpha-D-muramoyl-L-alanyl-D-glutamate + ADP + phosphate + H(+) [RHEA:16429]
Member: UDP-N-acetylglucosamine 1-carboxyvinyltransferase (EC 2.5.1.7). Genes: murA (CWR48_00675, A0A3D8Q1U5), murA (CWR48_00835, A0A3D8Q4B2)
  phosphoenolpyruvate + UDP-N-acetyl-alpha-D-glucosamine = UDP-N-acetyl-3-O-(1-carboxyvinyl)-alpha-D-glucosamine + phosphate [RHEA:18681]
Member: UDP-N-acetylmuramate--L-alanine ligase (EC 6.3.2.8). Genes: murC (CWR48_17220, A0A3D8PK04)
  UDP-N-acetyl-alpha-D-muramate + L-alanine + ATP = UDP-N-acetyl-alpha-D-muramoyl-L-alanine + ADP + phosphate + H(+) [RHEA:23372]
Member: UDP-N-acetylmuramoyl-L-alanyl-D-glutamate--2,6-diaminopimelate ligase (EC 6.3.2.13). Genes: murE (CWR48_12930, A0A3D8PQP9)
  UDP-N-acetyl-alpha-D-muramoyl-L-alanyl-D-glutamate + meso-2,6-diaminopimelate + ATP = UDP-N-acetyl-alpha-D-muramoyl-L-alanyl-gamma-D-glutamyl-meso-2,6-diaminopimelate + ADP + phosphate + H(+) [RHEA:23676]
Member: UDP-N-acetylmuramoyl-tripeptide--D-alanyl-D-alanine ligase (EC 6.3.2.10). Genes: murF (CWR48_12935, A0A3D8PSD2)
  D-alanyl-D-alanine + UDP-N-acetyl-alpha-D-muramoyl-L-alanyl-gamma-D-glutamyl-meso-2,6-diaminopimelate + ATP = UDP-N-acetyl-alpha-D-muramoyl-L-alanyl-gamma-D-glutamyl-meso-2,6-diaminopimeloyl-D-alanyl-D-alanine + ADP + phosphate + H(+) [RHEA:28374]
Member: phospho-N-acetylmuramoyl-pentapeptide-transferase (EC 2.7.8.13). Genes: mraY (CWR48_12940, A0A3D8PT97)
  UDP-N-acetyl-alpha-D-muramoyl-L-alanyl-gamma-D-glutamyl-meso-2,6-diaminopimeloyl-D-alanyl-D-alanine + di-trans,octa-cis-undecaprenyl phosphate = di-trans,octa-cis-undecaprenyl diphospho-N-acetyl-alpha-D-muramoyl-L-alanyl-D-glutamyl-meso-2,6-diaminopimeloyl-D-alanyl-D-alanine + UMP [RHEA:28386]
Member: undecaprenyldiphospho-muramoylpentapeptide beta-N-acetylglucosaminyltransferase (EC 2.4.1.227). Genes: murG (CWR48_11200, A0A3D8PRD5)
  di-trans,octa-cis-undecaprenyl diphospho-N-acetyl-alpha-D-muramoyl-L-alanyl-D-glutamyl-meso-2,6-diaminopimeloyl-D-alanyl-D-alanine + UDP-N-acetyl-alpha-D-glucosamine = di-trans,octa-cis-undecaprenyl diphospho-[N-acetyl-alpha-D-glucosaminyl-(1->4)]-N-acetyl-alpha-D-muramoyl-L-alanyl-D-glutamyl-meso-2,6-diaminopimeloyl-D-alanyl-D-alanine + UDP + H(+) [RHEA:31227]
Other members. Genes: CWR48_19745 (A0A3D8PHZ3), CWR48_18695 (A0A3D8PI80), murE (CWR48_17170, A0A3D8PMK6), CWR48_15470 (A0A3D8PMV0), CWR48_12920 (A0A3D8PR47), CWR48_08720 (A0A3D8PSM1), CWR48_09145 (A0A3D8PT85), CWR48_12925 (A0A3D8PU21), amj (CWR48_04420, A0A3D8Q1J1)
